Organism: Rattus norvegicus (translated from human by orthology)

Regulation collected from pathway and interaction resources:
1. Atf4 (Cyclic AMP-dependent transcription factor ATF-4) induces transcription of [this gene product] [SIGNOR; PMID 33384352]
2. E2f4 regulates transcription of [this gene product] [HTRIdb; PMID 17531812]
3. Qrich1 induces transcription of [this gene product] [SIGNOR; PMID 33384352]

Target: Tars2
Identifier: Q68FW7
Protein name: Threonine--tRNA ligase, mitochondrial